# Glycerolipid metabolism - Nitrospira defluvii
KEGG pathway nde00561
Organism: Nitrospira defluvii (Prokaryotes > Bacteria > Nitrospirota > Nitrospira)
The steps and any description are KEGG's general ones. This genome's genes are matched to them by orthology.
Class: Metabolism > Lipid metabolism

Reactions
  1-Acyl-sn-glycerol 3-phosphate => Phosphatidate. Phosphatidate + CoA <=> 1-Acyl-sn-glycerol 3-phosphate + Acyl-CoA (R02241, EC 2.3.1.51). Catalysed by 1-acyl-sn-glycerol-3-phosphate acyltransferase: NIDE0425.
  Acyl phosphate + sn-Glycerol 3-phosphate => 1-Acyl-sn-glycerol 3-phosphate. Acyl phosphate + sn-Glycerol 3-phosphate <=> 1-Acyl-sn-glycerol 3-phosphate + Orthophosphate (R12241, EC 2.3.1.275). Catalysed by acyl phosphate:glycerol-3-phosphate acyltransferase: plsY (NIDE2559).
  D-Glycerate => 2-Phospho-D-glycerate. D-Glycerate + ATP <=> 2-Phospho-D-glycerate + ADP (R08572, EC 2.7.1.165). Catalysed by glycerate 2-kinase: ttuD (NIDE0496).
  Glycerol <=> D-Glyceraldehyde. Glycerol + NADP+ <=> D-Glyceraldehyde + NADPH + H+ (R01041, EC 1.1.1.2). Catalysed by alcohol dehydrogenase (NADP+): adhC (NIDE4251).
  Acyl-[acyl-carrier protein] => Acyl phosphate. Acyl-[acyl-carrier protein] + Orthophosphate <=> Acyl phosphate + Acyl-carrier protein (R12240, EC 2.3.1.274). Catalysed by phosphate acyltransferase: plsX (NIDE0794).
